Organism: Parafrankia irregularis. Proteins placed by automatic annotation (unreviewed entries).

Sub-pathway: sulfite from sulfate
Step 1 of 3: sulfate adenylyltransferase (EC 2.7.7.4). Genes: cysD (Ga0074812_1372, A0A0S4R0H7), cysD (Ga0074812_15135, A0A0S4R0U7)
  sulfate + ATP + H(+) = adenosine 5'-phosphosulfate + diphosphate [RHEA:18133]
Step 2 of 3: adenylyl-sulfate kinase (EC 2.7.1.25). Genes: cysC (Ga0074812_10664, A0A0S4QL82)
  adenosine 5'-phosphosulfate + ATP = 3'-phosphoadenylyl sulfate + ADP + H(+) [RHEA:24152]

Pathway: hydrogen sulfide biosynthesis (sulfur metabolism) in Parafrankia irregularis.
